UDP-N-acetyl-alpha-D-glucosamine biosynthesis in Leptolinea tardivitalis

Class: Nucleotide-sugar biosynthesis. Proteins placed by automatic annotation (unreviewed entries).

Sub-pathway: UDP-N-acetyl-alpha-D-glucosamine from N-acetyl-alpha-D-glucosamine 1-phosphate
Step 1 of 1: UDP-N-acetylglucosamine diphosphorylase (EC 2.7.7.23); glucosamine-1-phosphate N-acetyltransferase (EC 2.3.1.157). Genes: glmU (ADM99_16000, A0A0P6WWW2)
  N-acetyl-alpha-D-glucosamine 1-phosphate + UTP + H(+) = UDP-N-acetyl-alpha-D-glucosamine + diphosphate [RHEA:13509]
  alpha-D-glucosamine 1-phosphate + acetyl-CoA = N-acetyl-alpha-D-glucosamine 1-phosphate + CoA + H(+) [RHEA:13725]
